A KEGG organism pathway
Organism: Magnetospirillum sp. XM-1 (Prokaryotes > Bacteria > Alphaproteobacteria > Magnetospirillum)
Projected from a reference pathway through KEGG orthologs, so not all of it need apply to this organism.

## Reaction sequence 1 (genes listed for only part of it)
1. Phenylacetic acid => Phenylacetyl-CoA. ATP + Phenylacetic acid + CoA <=> AMP + Diphosphate + Phenylacetyl-CoA (R02539, EC 6.2.1.30). Catalysed by phenylacetate-CoA ligase: paaK (XM1_3565), paaK (XM1_1877).
2. Phenylacetyl-CoA => 2-(1,2-Epoxy-1,2-dihydrophenyl)acetyl-CoA. Reaction R09838. No gene is listed for this step.
3. 2-(1,2-Epoxy-1,2-dihydrophenyl)acetyl-CoA <=> 2-Oxepin-2(3H)-ylideneacetyl-CoA (R09837, EC 5.3.3.18). Catalysed by 2-(1,2-epoxy-1,2-dihydrophenyl)acetyl-CoA isomerase: XM1_2285, paaG (XM1_1073).
4. 2-Oxepin-2(3H)-ylideneacetyl-CoA => 3-Oxo-5,6-dehydrosuberyl-CoA semialdehyde. Reaction R09836. No gene is listed for this step.
5. 3-Oxo-5,6-dehydrosuberyl-CoA semialdehyde => 3-Oxo-5,6-dehydrosuberyl-CoA. Reaction R09820. No gene is listed for this step.
6. 3-Oxo-5,6-dehydrosuberyl-CoA => 5-Carboxy-2-pentenoyl-CoA. 3-Oxo-5,6-dehydrosuberyl-CoA + CoA <=> 5-Carboxy-2-pentenoyl-CoA + Acetyl-CoA (R09839, EC 2.3.1.223). Catalysed by 2-(1,2-epoxy-1,2-dihydrophenyl)acetyl-CoA isomerase: XM1_2285, paaG.
7. 5-Carboxy-2-pentenoyl-CoA => (3S)-3-Hydroxyadipyl-CoA. 5-Carboxy-2-pentenoyl-CoA + H2O <=> (3S)-3-Hydroxyadipyl-CoA (R06942, EC 4.2.1.17). Catalysed by enoyl-CoA hydratase: XM1_4791, paaF (XM1_3407), paaF (XM1_2268).
8. (3S)-3-Hydroxyadipyl-CoA => 3-Oxoadipyl-CoA. (3S)-3-Hydroxyadipyl-CoA + NAD+ <=> 3-Oxoadipyl-CoA + NADH + H+ (R06941, EC 1.1.1.157). Catalysed by 3-hydroxybutyryl-CoA dehydrogenase: mmgB (XM1_1452), XM1_2267, XM1_3406.
9. 3-Oxoadipyl-CoA => Succinyl-CoA. Reaction R00829. No gene is listed for this step.

## Further reactions
  Phenylacetyl-CoA => Phenylglyoxylyl-CoA. Phenylacetyl-CoA + H2O + 2 Quinone <=> Phenylglyoxylyl-CoA + 2 Hydroquinone (R07222, EC 1.17.5.1). Catalysed by phenylacetyl-CoA:acceptor oxidoreductase: XM1_2734, XM1_1873; phenylacetyl-CoA:acceptor oxidoreductase 27-kDa subunit: XM1_2735, XM1_1874; phenylacetyl-CoA:acceptor oxidoreductase 26-kDa subunit: XM1_1875, XM1_2736.
  Phenylglyoxylyl-CoA => alpha-Oxo-benzeneacetic acid. Phenylglyoxylyl-CoA + H2O <=> alpha-Oxo-benzeneacetic acid + CoA (R07294, EC 3.1.2.25). Catalysed by phenylacetyl-CoA:acceptor oxidoreductase: XM1_2734, XM1_1873; phenylacetyl-CoA:acceptor oxidoreductase 27-kDa subunit: XM1_2735, XM1_1874; phenylacetyl-CoA:acceptor oxidoreductase 26-kDa subunit: XM1_1875, XM1_2736.
  alpha-Oxo-benzeneacetic acid => Benzoyl-CoA. alpha-Oxo-benzeneacetic acid + CoA + NAD+ <=> Benzoyl-CoA + CO2 + NADH + H+ (R02450, EC 1.2.1.58). Catalysed by phenylglyoxylate dehydrogenase alpha subunit: padG (XM1_3888); phenylglyoxylate dehydrogenase beta subunit: padI (XM1_3886); phenylglyoxylate dehydrogenase gamma subunit: padE (XM1_3890); phenylglyoxylate dehydrogenase delta subunit: XM1_3889; phenylglyoxylate dehydrogenase epsilon subunit: padH (XM1_3887).
  Phenylacetyl-CoA => Phenylacetic acid. Phenylacetyl-CoA + H2O <=> Phenylacetic acid + CoA (R09840, EC 3.1.2.-). Catalysed by acyl-CoA thioesterase: paaI (XM1_3563).
  Phenylpyruvate <=> L-Phenylalanine. L-Phenylalanine + 2-Oxoglutarate <=> Phenylpyruvate + L-Glutamate (R00694, EC 2.6.1.1, 2.6.1.9). Catalysed by aspartate aminotransferase: aatA (XM1_0116); histidinol-phosphate aminotransferase: hisC (XM1_1376), hisC (XM1_0969).
  D-Phenylalanine => Phenylpyruvate. D-Phenylalanine + H2O + Quinone <=> Phenylpyruvate + Ammonia + Hydroquinone (R01374, EC 1.4.5.1). Catalysed by D-amino-acid dehydrogenase: dadA (XM1_3646).
  Phenylacetaldehyde <=> Phenylacetic acid. Phenylacetaldehyde + NAD+ + H2O <=> Phenylacetic acid + NADH + H+ (R02536, EC 1.2.1.39). Catalysed by phenylacetaldehyde dehydrogenase: dhaS (XM1_2532).
  2-Phenylacetamide => Phenylacetic acid. 2-Phenylacetamide + H2O <=> Phenylacetic acid + Ammonia (R02540, EC 3.5.1.4). Catalysed by amidase: XM1_3898.
  L-Phenylalanine => 2-Phenylacetamide. L-Phenylalanine + Oxygen <=> 2-Phenylacetamide + CO2 (R00698, EC 1.11.1.21). Catalysed by catalase-peroxidase: katG (XM1_4415).
  L-Phenylalanine => Phenethylamine. L-Phenylalanine <=> Phenethylamine + CO2 (R00699, EC 4.1.1.28). Catalysed by aromatic-L-amino-acid/L-tryptophan decarboxylase: XM1_3709.

## Compounds on the reference map, across all species
Pyruvate; Acetyl-CoA; Succinate; L-Phenylalanine; L-Tyrosine; Acetaldehyde; Succinyl-CoA; Fumarate; Phenylpyruvate; trans-Cinnamate; Benzoyl-CoA; Phenylacetyl-CoA; 2-Hydroxy-2,4-pentadienoate; Phenylacetaldehyde; 4-Hydroxyphenylacetate; 3-(2-Hydroxyphenyl)propanoate; trans-2-Hydroxycinnamate; alpha-Oxo-benzeneacetic acid; 3-Oxoadipyl-CoA; D-Phenylalanine; 2-Phenylacetamide; 2-Hydroxy-3-phenylpropenoate; N-Acetyl-L-phenylalanine; 4-Hydroxy-2-oxopentanoate; 3-(2,3-Dihydroxyphenyl)propanoate; Phenylacetylglutamine; 2-Hydroxy-6-oxonona-2,4-diene-1,9-dioate; Phenethylamine; 3-Hydroxyphenylacetate; Phenylacetylglycine; Phenyllactate; Phenylpropanoate; 2-Hydroxyphenylacetate; Phenylethyl alcohol; 2,6-Dihydroxyphenylacetate; Phenylacetic acid; 3-(3-Hydroxyphenyl)propanoic acid; cis-3-(Carboxy-ethyl)-3,5-cyclo-hexadiene-1,2-diol; trans-3-Hydroxycinnamate; cis-3-(3-Carboxyethenyl)-3,5-cyclohexadiene-1,2-diol; trans-2,3-Dihydroxycinnamate; 2-Hydroxy-6-ketononatrienedioate; 5-Carboxy-2-pentenoyl-CoA; (3S)-3-Hydroxyadipyl-CoA; Phenylglyoxylyl-CoA; 3-Oxo-5,6-dehydrosuberyl-CoA; 3-Oxo-5,6-dehydrosuberyl-CoA semialdehyde; 2-Oxepin-2(3H)-ylideneacetyl-CoA; 2-(1,2-Epoxy-1,2-dihydrophenyl)acetyl-CoA

The pathway described above: Phenylalanine metabolism - Magnetospirillum sp. XM-1
KEGG pathway magx00360
Class: Metabolism > Amino acid metabolism

## Related pathways
  Glycolysis / Gluconeogenesis; Citrate cycle (TCA cycle); Tyrosine metabolism; Benzoate degradation; Phenylalanine, tyrosine and tryptophan biosynthesis; Styrene degradation
